UMP biosynthesis via de novo pathway in Echeneis naucrates

Class: Pyrimidine metabolism. Proteins placed by automatic annotation (unreviewed entries).

Sub-pathway: (S)-dihydroorotate from bicarbonate
Step 2 of 3: aspartate carbamoyltransferase (EC 2.1.3.2); carbamoyl-phosphate synthase (glutamine-hydrolyzing) (EC 6.3.5.5); dihydroorotase (EC 3.5.2.3); carbamoyl-phosphate synthase (ammonia) (EC 6.3.4.16); glutaminase (EC 3.5.1.2). Genes: cad (A0A665WGM9)
  carbamoyl phosphate + L-aspartate = N-carbamoyl-L-aspartate + phosphate + H(+) [RHEA:20013]
  hydrogencarbonate + L-glutamine + 2 ATP + H2O = carbamoyl phosphate + L-glutamate + 2 ADP + phosphate + 2 H(+) [RHEA:18633]
  (S)-dihydroorotate + H2O = N-carbamoyl-L-aspartate + H(+) [RHEA:24296]
  hydrogencarbonate + NH4(+) + 2 ATP = carbamoyl phosphate + 2 ADP + phosphate + 2 H(+) [RHEA:18029]
  L-glutamine + H2O = L-glutamate + NH4(+) [RHEA:15889]

Sub-pathway: orotate from (S)-dihydroorotate (quinone route)
Step 1 of 1: dihydroorotate dehydrogenase (quinone) (EC 1.3.5.2). Genes: dhodh (A0A665TJZ3)
  (S)-dihydroorotate + a quinone = orotate + a quinol [RHEA:30187]

Sub-pathway: UMP from orotate
Step 2 of 2: orotidine-5'-phosphate decarboxylase (EC 4.1.1.23); orotate phosphoribosyltransferase (EC 2.4.2.10). Genes: umps (A0A665V822)
  orotidine 5'-phosphate + H(+) = UMP + CO2 [RHEA:11596]
  orotidine 5'-phosphate + diphosphate = orotate + 5-phospho-alpha-D-ribose 1-diphosphate [RHEA:10380]
